# Brucella suis 2011017258

Carbohydrate-active enzymes of this genome, by CAZy family (locus or protein name [GenBank protein]).
Taxonomy ID: 29461
Lineage: cellular organisms; Bacteria; Pseudomonadati; Pseudomonadota; Alphaproteobacteria; Hyphomicrobiales; Brucellaceae; Brucella/Ochrobactrum group; Brucella; Brucella melitensis group
Glycoside Hydrolases (GH) in 11 proteins; GlycosylTransferases (GT) in 15 proteins; Carbohydrate Esterases (CE) in 3 proteins; Carbohydrate-Binding Modules (CBM) in 2 proteins

GH23
  BFS10_03000 [APO64873.1]
  BFS10_06715 [APO64409.1]
  BFS10_00310 [APO64820.1]
GH25
  BFS10_12365 [APO65223.1]
  BFS10_06735 [APO64411.1]
GH26
  BFS10_12615 [APO65253.1]
GH103
  BFS10_08435 [APO64607.1]
GH108
  BFS10_04590 [APO64163.1]
  BFS10_03965 [APO64093.1]
GHnc
  BFS10_05605 [APO64272.1]
  BFS10_15460 [APO65554.1]
GT2
  BFS10_12080 [APO65197.1]
  BFS10_10590 [APO65028.1]
  BFS10_01400 [APO63795.1]
GT4
  BFS10_12035 (fragment) [APO65191.1]
  BFS10_03630 (fragment) [APO64047.1]
  BFS10_02450 [APO63919.1]
  BFS10_02505 (fragment) [APO64865.1]
GT25
  BFS10_07440 [APO64488.1]
  BFS10_01515 [APO63813.1]
GT28
  BFS10_06655 [APO64402.1]
GT30
  BFS10_11090 [APO65088.1]
GT51
  BFS10_00560 [APO63701.1]
  BFS10_08215 [APO64940.1]
GTnc
  BFS10_01805 [APO63842.1]
  BFS10_04580 [APO64162.1]
CE4
  BFS10_01620 [APO63821.1]
CE9
  BFS10_14325 [APO65420.1]
CE11
  BFS10_06620 [APO64398.1]
CBM50
  BFS10_04120 [APO64108.1]
  BFS10_02035 [APO63871.1]